Peroxisomal fatty acid beta-oxidation in Metarhizium anisopliae BRIP 53293

Class: Lipid metabolism. Proteins placed by automatic annotation (unreviewed entries).

Member: acyl-CoA oxidase (EC 1.3.3.6). Genes: H634G_10054 (A0A0D9NKY7)
  a 2,3-saturated acyl-CoA + O2 = a (2E)-enoyl-CoA + H2O2 [RHEA:38959]
